AGORA2 Salmonella bongori BCW 1556: Reactions with no subsystem
Organism: Salmonella bongori BCW 1556
23 reactions and 20 genes.

reaction | equation | compartment | EC | gene rule | PMID
ATP synthase (four protons for one ATP), periplasmatic | ADP [cytosol] + 4 H+ [periplasm] + phosphate [cytosol] → ATP [cytosol] + H2O [cytosol] + 3 H+ [cytosol] | several | - | - | -
cytochrome oxidase bd (ubiquinol-8: 2 protons), periplasmatic | 2 H+ [cytosol] + 0.5 O2 [cytosol] + Ubiquinol-8 [cytosol] → H2O [cytosol] + 2 H+ [periplasm] + Ubiquinone-8 [cytosol] | several | - | - | -
formate dehydrogenase (quinone-8: 2 protons), periplasmatic | Formate [cytosol] + 3 H+ [cytosol] + Ubiquinone-8 [cytosol] → CO2 [cytosol] + 2 H+ [periplasm] + Ubiquinol-8 [cytosol] | several | - | - | -
frdo | Reduced ferredoxin + NADP+ → Oxidized ferredoxin + H+ + NADPH | cytosol | 1.18.1.2 | AJK17_RS06960 | -
hydrogenase (ubiquinone-8: 2 protons), periplasmatic | Hydrogen [cytosol] + 2 H+ [cytosol] + Ubiquinone-8 [cytosol] → 2 H+ [periplasm] + Ubiquinol-8 [cytosol] | several | - | - | -
NADH dehydrogenase (ubiquinone-8 ) | H+ + NADH + Ubiquinone-8 → NAD+ + Ubiquinol-8 | cytosol | 1.6.5.3 | AJK17_RS20055 or AJK17_RS00935 | -
NADH dehydrogenase (ubiquinone-8 & 3.5 protons), periplasmatic | 4.5 H+ [cytosol] + NADH [cytosol] + Ubiquinone-8 [cytosol] → 3.5 H+ [periplasm] + NAD+ [cytosol] + Ubiquinol-8 [cytosol] | several | - | - | -
Nitrate reductase (Ubiquinol-8), periplasmatic | 2 H+ [cytosol] + Nitrate [cytosol] + Ubiquinol-8 [cytosol] → H2O [cytosol] + 2 H+ [periplasm] + Nitrite [cytosol] + Ubiquinone-8 [cytosol] | several | - | - | -
nitrite Reductase (NADH) | 5 H+ + 3 NADH + Nitrite → 2 H2O + 3 NAD+ + Ammonium | cytosol | 1.7.1.15 | unknown gene and AJK17_RS20190 and AJK17_RS20195 | -
Nitrite reductase (NADP) | 5 H+ + 3 NADPH + Nitrite → 2 H2O + 3 NADP+ + Ammonium | cytosol | 1.7.1.4 | AJK17_RS20190 or AJK17_RS20195 | -
cytochrome oxidase bd (menaquinol-8: 2 protons), periplasmatic | 2 H+ [cytosol] + Menaquinol 8 [cytosol] + 0.5 O2 [cytosol] → H2O [cytosol] + 2 H+ [periplasm] + Menaquinone 8 [cytosol] | several | - | - | -
Hydrogenase (menaquinone8: 2 protons), periplasmatic | Hydrogen [cytosol] + 2 H+ [cytosol] + Menaquinone 8 [cytosol] → 2 H+ [periplasm] + Menaquinol 8 [cytosol] | several | - | - | -
Dimethyl sulfoxide reductase (Menaquinol 8) | Dimethyl sulfoxide + Menaquinol 8 → Dimethyl sulfide + H2O + Menaquinone 8 | cytosol | 1.8.5.3 | (AJK17_RS09535 or AJK17_RS07175 or AJK17_RS17035) and (AJK17_RS09525 or AJK17_RS12640 or AJK17_RS17045) and (AJK17_RS12635 or AJK17_RS09530 or AJK17_RS17040) | -
NADH dehydrogenase (menaquinone-8 & 0 protons) | H+ + Menaquinone 8 + NADH → Menaquinol 8 + NAD+ | cytosol | 1.6.5.3 | AJK17_RS00935 or AJK17_RS20055 | -
Nitrate reductase (Menaquinol-8), periplasmatic | 2 H+ [cytosol] + Menaquinol 8 [cytosol] + Nitrate [cytosol] → H2O [cytosol] + 2 H+ [periplasm] + Menaquinone 8 [cytosol] + Nitrite [cytosol] | several | - | - | -
bio1 | 0.0079397 10-Formyltetrahydrofolate + 0.0079397 2-Demethylmenaquinone 8 + 0.0079397 5-Methyltetrahydrofolate + 0.0079397 acyl carrier protein + 0.0018061 Peptidoglycan polymer (n subunits) + 0.0079397 Adenosylcobalamin + 0.26756 L-alanine + 0.0079397 S-Adenosyl-L-methionine + 0.1934 L-arginine + 0.14833 L-asparagine + 0.14833 L-aspartate + 41.2914 ATP + 0.0079397 calcium(2+) + 0.0079397 Chloride + 0.0085871 cardiolipin (tetraoctadecanoyl, n-C18:0) + 0.0085871 cardiolipin (14-methyl-hexadecanoyl, anteiso-C17) + 0.0085871 cardiolipin (15-methyl-hexadecanoyl, iso-C17) + 0.0079397 CoA + 0.0079397 Co2+ + 0.025039 core oligosaccharide lipid A + 0.026124 CTP + 0.0079397 Cu2+ + 0.056954 L-cysteine + 0.013087 dATP + 0.013786 dCTP + 0.013786 dGTP + DNA replication + 0.013087 dTTP + 0.0079397 FAD + 0.0079397 Fe2+ + 0.0079397 Fe3+ + 0.261 L-glutamine + 0.261 L-glutamate + 0.40933 Glycine + 0.0079397 Reduced glutathione + 0.042403 GTP + 41.257 H+ + 0.081948 L-histidine + 0.27043 L-isoleucine + 0.0079397 potassium + 0.02504 KDO(2)-lipid IV(A) with laurate + 0.34746 L-leucine + 0.3237 L-lysine + 0.1135 L-methionine + 0.0079397 magnesium + 0.0079397 Mn2+ + 0.0079397 Menaquinone 8 + 0.0079397 NAD+ + 0.0079397 NADP+ + 0.0085871 phosphatidylethanolamine (dioctadecanoyl, n-C18:0) + 0.0085871 Phosphatidylethanolamine (14-methyl-hexadecanoyl, anteiso-C17) + 0.0085871 Phosphatidylethanolamine (15-methyl-hexadecanoyl, iso-C17) + 0.0085871 Phosphatidylglycerol (dioctadecanoyl, n-C18:0) + 0.0085871 Phosphatidylglycerol (14-methyl-hexadecanoyl, anteiso-C17) + 0.0085871 Phosphatidylglycerol (15-methyl-hexadecanoyl, iso-C17) + 0.17619 L-phenylalanine + 0.0079397 Protoheme + 0.16103 L-proline + Protein biosynthesis + 0.0079397 Putrescine + 0.0079397 Pyridoxal 5-phosphate + 0.0079397 Ubiquinone-8 + 0.0079397 Riboflavin + RNA transcription + 0.21675 L-serine + 0.0079397 Siroheme + 0.0079397 sulfate + 0.0079397 Spermidine + 0.0079397 5,6,7,8-Tetrahydrofolate + 0.0079397 Thiamine diphosphate + 0.18684 L-threonine + 0.054496 L-tryptophan + 0.11104 L-tyrosine + 0.0018061 Undecaprenyl diphosphate + 0.028225 UTP + 0.30772 L-valine + 0.0079397 Zinc → 0.0072242 Peptidoglycan polymer (n-1 subunits) + 41.257 ADP + 0.0079397 apoprotein + Produced biomass + 0.0079397 Cobinamide + 0.0079397 5,6-Dimethylbenzimidazole + 45.354 H2O + 41.2491 phosphate + 0.18489 Diphosphate | cytosol | - | - | -
Trimethylamine N-oxide reductase (menaquinol 8) | H+ + Menaquinol 8 + Trimethylamine N-oxide → H2O + Menaquinone 8 + trimethylamine | cytosol | 1.6.6.9 | (AJK17_RS12640 or AJK17_RS09525 or AJK17_RS17045) and (AJK17_RS12635 or AJK17_RS17040 or AJK17_RS09530) and (AJK17_RS07175 or AJK17_RS17035 or AJK17_RS09535) | -
Trimethylamine N-oxide reductase menaquinol 8 (extracellular) irreversible, periplasmatic | H+ [periplasm] + Menaquinol 8 [cytosol] + Trimethylamine N-oxide [periplasm] → H2O [periplasm] + Menaquinone 8 [cytosol] + trimethylamine [periplasm] | several | - | - | -
Trimethylamine N-oxide reductase demethylmenaquinol 8 (extracellular), periplasmatic | 2-Demethylmenaquinol 8 [cytosol] + H+ [periplasm] + Trimethylamine N-oxide [periplasm] ⇌ 2-Demethylmenaquinone 8 [cytosol] + H2O [periplasm] + trimethylamine [periplasm] | several | - | - | -
Hydrogenase (Demethylmenaquinone-8: 2 protons) | 2-Demethylmenaquinone 8 + Hydrogen → 2-Demethylmenaquinol 8 | cytosol | 1.12.99.6 | (AJK17_RS08050 or AJK17_RS06305 or AJK17_RS02255) and (AJK17_RS08045 or AJK17_RS06300 or AJK17_RS02240) | -
Dimethyl sulfoxide reductase (Demethylmenaquinol 8) | 2-Demethylmenaquinol 8 + Dimethyl sulfoxide → 2-Demethylmenaquinone 8 + Dimethyl sulfide + H2O | cytosol | 1.8.5.3 | (AJK17_RS09535 or AJK17_RS17035 or AJK17_RS07175) and (AJK17_RS17045 or AJK17_RS12640 or AJK17_RS09525) and (AJK17_RS09530 or AJK17_RS17040 or AJK17_RS12635) | -
NADH dehydrogenase (demethylmenaquinone-8 & 0 protons) | 2-Demethylmenaquinone 8 + H+ + NADH → 2-Demethylmenaquinol 8 + NAD+ | cytosol | 1.6.5.3 | AJK17_RS00935 or AJK17_RS20055 | -
Trimethylamine N-oxide reductase (demethylmenaquinol 8) | 2-Demethylmenaquinol 8 + H+ + Trimethylamine N-oxide → 2-Demethylmenaquinone 8 + H2O + trimethylamine | cytosol | 1.6.6.9 | (AJK17_RS09525 or AJK17_RS12640 or AJK17_RS17045) and (AJK17_RS12635 or AJK17_RS17040 or AJK17_RS09530) and (AJK17_RS17035 or AJK17_RS07175 or AJK17_RS09535) | -

Genes: AJK17_RS09535, AJK17_RS07175, AJK17_RS17035, AJK17_RS09525, AJK17_RS12640, AJK17_RS17045, AJK17_RS12635, AJK17_RS09530, AJK17_RS17040, AJK17_RS06960, AJK17_RS08050, AJK17_RS06305, AJK17_RS02255, AJK17_RS08045, AJK17_RS06300, AJK17_RS02240, AJK17_RS00935, AJK17_RS20055, AJK17_RS20190, AJK17_RS20195